1-deoxy-D-xylulose 5-phosphate biosynthesis in Sinobacterium caligoides

Class: Metabolic intermediate biosynthesis. Proteins placed by automatic annotation (unreviewed entries).

Sub-pathway: 1-deoxy-D-xylulose 5-phosphate from D-glyceraldehyde 3-phosphate and pyruvate
Step 1 of 1: 1-deoxy-D-xylulose-5-phosphate synthase (EC 2.2.1.7). Genes: dxs (EDC56_2055, A0A3N2DP71)
  D-glyceraldehyde 3-phosphate + pyruvate + H(+) = 1-deoxy-D-xylulose 5-phosphate + CO2 [RHEA:12605]
